Fatty acid activation in Streptomyces ghanaensis ATCC 14672
Subsystem of EMBL GEMs Streptomyces ghanaensis ATCC 14672, a genome-scale metabolic model of Streptomyces ghanaensis ATCC 14672. It holds 5 reactions and 6 genes.
The model file names no subsystems; reactions are grouped by the subsystem or pathway that their identifiers have in BiGG, VMH, KEGG or MetaCyc, so a group may be only a fragment of its pathway.

1. Fatty acid  CoA ligase  hexadecanoate (FACOAL160), EC 6.2.1.3
   ATP + CoA + Hexadecanoate (n-C16:0) => AMP + Palmitoyl-CoA (n-C16:0CoA) + Diphosphate  (cytosol)
   Genes: WP_004978596.1 or WP_004979293.1 or WP_004981639.1 or WP_004982328.1 or WP_004988277.1 or WP_050793715.1

2. Fatty acid  CoA ligase  hexadecenoate (FACOAL161)
   ATP + CoA + Hexadecenoate (n-C16:1) => AMP + Hexadecenoyl-CoA (n-C16:1CoA) + Diphosphate  (cytosol)
   Genes: WP_004978596.1 or WP_004981639.1 or WP_050793715.1

3. Fatty acid  CoA ligase  octadecanoate (FACOAL180), EC 6.2.1.3
   ATP + CoA + Octadecanoate (n-C18:0) => AMP + Diphosphate + Stearoyl-CoA (n-C18:0CoA)  (cytosol)
   Genes: WP_050793715.1

4. Fatty acid  CoA ligase  octadecenoate (FACOAL181)
   ATP + CoA + Octadecenoate (n-C18:1) => AMP + Octadecenoyl-CoA (n-C18:1CoA) + Diphosphate  (cytosol)
   Genes: WP_004978596.1 or WP_004981639.1 or WP_050793715.1

5. Fatty-acid--CoA ligase (octanoate) (FACOAL80), EC 6.2.1.3
   ATP + CoA + Octanoate (n-C8:0) => AMP + Octanoyl-CoA (n-C8:0CoA) + Diphosphate  (cytosol)
   Genes: WP_050793715.1

Genes: WP_004978596.1, WP_004979293.1, WP_004981639.1, WP_004982328.1, WP_004988277.1, WP_050793715.1